Ubiquinone biosynthesis in Muntiacus muntjak

Class: Cofactor biosynthesis. Proteins placed by automatic annotation (unreviewed entries).

Member: 4-hydroxybenzoate polyprenyltransferase (EC 2.5.1.39). Genes: COQ2 (FD754_018516, A0A5N3UYQ4)
  an all-trans-polyprenyl diphosphate + 4-hydroxybenzoate = a 4-hydroxy-3-(all-trans-polyprenyl)benzoate + diphosphate [RHEA:44504]
  all-trans-decaprenyl diphosphate + 4-hydroxybenzoate = 4-hydroxy-3-(all-trans-decaprenyl)benzoate + diphosphate [RHEA:44564]
  all-trans-nonaprenyl diphosphate + 4-hydroxybenzoate = 4-hydroxy-3-(all-trans-nonaprenyl)benzoate + diphosphate [RHEA:17709]
Member: 4-hydroxybenzoate polyprenyltransferase (EC 2.5.1.39). Genes: FD754_024622 (A0A5N3UNV9), FD754_021395 (A0A5N3V608)
  all-trans-decaprenyl diphosphate + 4-hydroxybenzoate = 4-hydroxy-3-(all-trans-decaprenyl)benzoate + diphosphate [RHEA:44564]
  menadiol + (2E,6E,10E)-geranylgeranyl diphosphate = menaquinol-4 + diphosphate [RHEA:74083]
Member: 2-methoxy-6-polyprenyl-1,4-benzoquinol methylase (EC 2.1.1.201). Genes: COQ5 (FD754_009877, A0A5N3WVP2)
  2-methoxy-6-(all-trans-decaprenyl)benzene-1,4-diol + S-adenosyl-L-methionine = 5-methoxy-2-methyl-3-(all-trans-decaprenyl)benzene-1,4-diol + S-adenosyl-L-homocysteine + H(+) [RHEA:44764]
Member: 3-demethoxyubiquinol 3-hydroxylase (EC 1.14.99.60). Genes: COQ7 (FD754_015553, A0A5N3VRL0)
  a 5-methoxy-2-methyl-3-(all-trans-polyprenyl)benzene-1,4-diol + AH2 + O2 = a 3-demethylubiquinol + A + H2O [RHEA:50908]
Member: 3-demethylubiquinol 3-O-methyltransferase (EC 2.1.1.64); polyprenyldihydroxybenzoate methyltransferase (EC 2.1.1.114). Genes: COQ3 (FD754_016919, A0A5N3VSC7)
  a 3-demethylubiquinone + S-adenosyl-L-methionine = a ubiquinone + S-adenosyl-L-homocysteine [RHEA:81215]
  3-demethylubiquinol-10 + S-adenosyl-L-methionine = ubiquinol-10 + S-adenosyl-L-homocysteine + H(+) [RHEA:44412]
  3,4-dihydroxy-5-(all-trans-decaprenyl)benzoate + S-adenosyl-L-methionine = 4-hydroxy-3-methoxy-5-(all-trans-decaprenyl)benzoate + S-adenosyl-L-homocysteine + H(+) [RHEA:44492]
Member: 4-hydroxy-3-methoxy-5-polyprenylbenzoate decarboxylase (EC 4.1.1.130). Genes: COQ4 (FD754_007689, A0A5N3WQ20)
  4-hydroxy-3-methoxy-5-(all-trans-decaprenyl)benzoate + H(+) = 2-methoxy-6-(all-trans-decaprenyl)phenol + CO2 [RHEA:81275]
Member: 2-methoxy-6-polyprenylphenol 4-hydroxylase (EC 1.14.15.46); 4-hydroxy-3-polyprenylbenzoate 5-hydroxylase (EC 1.14.15.45). Genes: COQ6 (FD754_020290, A0A5N3V2J6)
  2-methoxy-6-(all-trans-decaprenyl)phenol + 2 reduced [2Fe-2S]-[ferredoxin] + O2 + 2 H(+) = 2-methoxy-6-(all-trans-decaprenyl)benzene-1,4-diol + 2 oxidized [2Fe-2S]-[ferredoxin] + H2O [RHEA:81295]
  4-hydroxy-3-(all-trans-decaprenyl)benzoate + 2 reduced [2Fe-2S]-[ferredoxin] + O2 + 2 H(+) = 3,4-dihydroxy-5-(all-trans-decaprenyl)benzoate + 2 oxidized [2Fe-2S]-[ferredoxin] + H2O [RHEA:81259]
Other members. Genes: FD754_018418 (A0A5N3UXC1), FD754_014858 (A0A5N3VL77)
